Protein homeostasis > ubiquitin-proteasome system > ubiquitin-fold protein conjugation > RUB/NEDD8 conjugation (neddylation) > RUB activating E1 heterodimer > small component AXR1/AXL
Aegilops tauschii, MapMan bin assignment (PLAZA 5.0)

Identifier: 19.2.2.3.2.2
Parent bin: Protein homeostasis > ubiquitin-proteasome system > ubiquitin-fold protein conjugation > RUB/NEDD8 conjugation (neddylation) > RUB activating E1 heterodimer

Genes assigned to this bin (2):
- AET5Gv20732900
- AET5Gv21105000
